Coenzyme F0 biosynthesis in Reticulibacter mediterranei

Class: Cofactor biosynthesis. Proteins placed by automatic annotation (unreviewed entries).

Member: 5-amino-6-(D-ribitylamino)uracil--L-tyrosine 4-hydroxyphenyl transferase (EC 2.5.1.147); 7,8-didemethyl-8-hydroxy-5-deazariboflavin synthase (EC 4.3.1.32). Genes: fbiC (KSF_028490, A0A8J3IEE5)
  5-amino-6-(D-ribitylamino)uracil + L-tyrosine + S-adenosyl-L-methionine = 5-amino-5-(4-hydroxybenzyl)-6-(D-ribitylimino)-5,6-dihydrouracil + 2-iminoacetate + 5'-deoxyadenosine + L-methionine + H(+) [RHEA:55200]
  5-amino-5-(4-hydroxybenzyl)-6-(D-ribitylimino)-5,6-dihydrouracil + S-adenosyl-L-methionine = 7,8-didemethyl-8-hydroxy-5-deazariboflavin + 5'-deoxyadenosine + L-methionine + NH4(+) + H(+) [RHEA:55204]
